Betaine biosynthesis via choline pathway in Loxia leucoptera

Class: Amine and polyamine biosynthesis. Proteins placed by automatic annotation (unreviewed entries).

Sub-pathway: betaine aldehyde from choline (cytochrome c reductase route)
Step 1 of 1: choline dehydrogenase (EC 1.1.99.1). Genes: Chdh (LOXLEU_R13482, A0A7K9G6X1)
  choline + A = betaine aldehyde + AH2 [RHEA:17433]
